One subsystem of AGORA2 Lachnospiraceae nov ERR1022289, a genome-scale metabolic model of Lachnospiraceae nov ERR1022289, version 2.01: 14 reactions and 13 genes.
Reactions are grouped by the subsystem they have in other AGORA2 strains.

1. S-adenosylhomocysteine nucleosidase reversible, EC 3.2.2.9
   S-Adenosyl-L-homocysteine + Water <-> Adenine + S-Ribosyl-L-homocysteine  (cytoplasm)
   Genes: (ERR1022289.contigs.RAST.CDS.1147 or ERR1022289.contigs.RAST.CDS.1422) and (ERR1022289.contigs.RAST.CDS.1422 or ERR1022289.contigs.RAST.CDS.1147)
   MetaNetX MNXR579

2. S-ribosylhomocysteine cleavage enzyme, EC 4.4.1.21
   S-Ribosyl-L-homocysteine -> 4,5-dihydroxy-2,3-pentanedione + L-homocysteine  (cytoplasm)
   Genes: ERR1022289.contigs.RAST.CDS.3922
   MetaNetX MNXR4623

3. O-Acetyl-L-homoserine acetate-lyase, EC 2.5.1.49
   O-Acetyl-L-homoserine + Reduced thioredoxin + thiosulfate(2-) <-> Acetate + proton + L-homocysteine + Sulfite + Oxidized thioredoxin  (cytoplasm)
   Genes: ERR1022289.contigs.RAST.CDS.2230
   MetaNetX MNXR93985

4. cysteine synthase (Thiosulfate), EC 2.5.1.47
   O-Acetyl-L-serine + Reduced thioredoxin + thiosulfate(2-) <-> Acetate + L-cysteine + proton + Sulfite + Oxidized thioredoxin  (cytoplasm)
   Genes: ERR1022289.contigs.RAST.CDS.2227
   MetaNetX MNXR82091

5. Cysteine Desulfhydrase, EC 4.4.1.1
   L-cysteine + Water -> Hydrogen sulfide + Ammonium + Pyruvate  (cytoplasm)
   Genes: ERR1022289.contigs.RAST.CDS.3723 or ERR1022289.contigs.RAST.CDS.3716
   MetaNetX MNXR82085

6. O-acetylhomoserine (thiol)-lyase, EC 2.5.1.49
   O-Acetyl-L-homoserine + Hydrogen sulfide -> Acetate + proton + L-homocysteine  (cytoplasm)
   Genes: ERR1022289.contigs.RAST.CDS.2230
   MetaNetX MNXR30666

7. 5-MethyltetrahydrofolateL-homocysteine S-methyltransferase, EC 2.1.1.13
   5-Methyltetrahydrofolate + L-homocysteine <-> proton + L-methionine + 5,6,7,8-Tetrahydrofolate  (cytoplasm)
   Genes: ERR1022289.contigs.RAST.CDS.1905
   MetaNetX MNXR3495

8. Methionine Adenosyltransferase, EC 2.5.1.6
   ATP + Water + L-methionine -> S-Adenosyl-L-methionine + hydrogenphosphate + Diphosphate  (cytoplasm)
   Genes: ERR1022289.contigs.RAST.CDS.1486
   Rhea 21083; KEGG R00177; MetaNetX MNXR101407

9. cysteine synthase, EC 2.5.1.47
   O-Acetyl-L-serine + Hydrogen sulfide -> Acetate + L-cysteine + proton  (cytoplasm)
   Genes: ERR1022289.contigs.RAST.CDS.2227
   MetaNetX MNXR30965

10. O-succinylhomoserine lyase (H2S), irreversible, EC 4.2.99.9
   Hydrogen sulfide + O-Succinyl-L-homoserine -> proton + L-homocysteine + Succinate  (cytoplasm)
   Genes: ERR1022289.contigs.RAST.CDS.2230
   MetaNetX MNXR32404

11. cystathionine b-lyase, EC 4.4.1.8
   L-cystathionine + Water -> L-homocysteine + Ammonium + Pyruvate  (cytoplasm)
   Genes: ERR1022289.contigs.RAST.CDS.3723 or ERR1022289.contigs.RAST.CDS.3716
   MetaNetX MNXR93712

12. homoserine O-succinyltransferase, EC 2.3.1.46
   L-homoserine + Succinyl-CoA -> Coenzyme A + O-Succinyl-L-homoserine  (cytoplasm)
   Genes: ERR1022289.contigs.RAST.CDS.1717
   MetaNetX MNXR3051

13. Serine acetyltransferase (EC 2.3.1.30)
   Acetyl-CoA + L-serine -> O-Acetyl-L-serine + Coenzyme A  (cytoplasm)
   Genes: ERR1022289.contigs.RAST.CDS.1489
   MetaNetX MNXR4808

14. L-Serine Ammonia-Lyase Ec:4.3.1.17
   L-serine -> Ammonium + Pyruvate  (cytoplasm)
   Genes: ERR1022289.contigs.RAST.CDS.3433 and ERR1022289.contigs.RAST.CDS.3434
   MetaNetX MNXR84190

Genes: ERR1022289.contigs.RAST.CDS.1147, ERR1022289.contigs.RAST.CDS.1422, ERR1022289.contigs.RAST.CDS.2230, ERR1022289.contigs.RAST.CDS.3723, ERR1022289.contigs.RAST.CDS.3716, ERR1022289.contigs.RAST.CDS.2227, ERR1022289.contigs.RAST.CDS.1717, ERR1022289.contigs.RAST.CDS.1486, ERR1022289.contigs.RAST.CDS.1905, ERR1022289.contigs.RAST.CDS.3922, ERR1022289.contigs.RAST.CDS.1489, ERR1022289.contigs.RAST.CDS.3433, ERR1022289.contigs.RAST.CDS.3434

Subsystem: Methionine and cysteine metabolism